Thiamine diphosphate biosynthesis in Streptomyces kaniharaensis

Class: Cofactor biosynthesis. Proteins placed by automatic annotation (unreviewed entries).

Sub-pathway: 4-amino-2-methyl-5-diphosphomethylpyrimidine from 5-amino-1-(5-phospho-D-ribosyl)imidazole
Step 2 of 3: hydroxymethylpyrimidine kinase (EC 2.7.1.49); phosphooxymethylpyrimidine kinase (EC 2.7.4.7). Genes: thiD (F7Q99_18240, A0A6N7KV10)
  4-amino-5-hydroxymethyl-2-methylpyrimidine + ATP = 4-amino-2-methyl-5-(phosphooxymethyl)pyrimidine + ADP + H(+) [RHEA:23096]
  4-amino-2-methyl-5-(phosphooxymethyl)pyrimidine + ATP = 4-amino-2-methyl-5-(diphosphooxymethyl)pyrimidine + ADP [RHEA:19893]

Sub-pathway: thiamine phosphate from 4-amino-2-methyl-5-diphosphomethylpyrimidine and 4-methyl-5-(2-phosphoethyl)-thiazole
Step 1 of 1: thiamine phosphate synthase (EC 2.5.1.3). Genes: thiE (F7Q99_06070, A0A6N7KNE3)
  2-[(2R,5Z)-2-carboxy-4-methylthiazol-5(2H)-ylidene]ethyl phosphate + 4-amino-2-methyl-5-(diphosphooxymethyl)pyrimidine + 2 H(+) = thiamine phosphate + CO2 + diphosphate [RHEA:47844]
  4-methyl-5-(2-phosphooxyethyl)-thiazole + 4-amino-2-methyl-5-(diphosphooxymethyl)pyrimidine + H(+) = thiamine phosphate + diphosphate [RHEA:22328]
  2-(2-carboxy-4-methylthiazol-5-yl)ethyl phosphate + 4-amino-2-methyl-5-(diphosphooxymethyl)pyrimidine + 2 H(+) = thiamine phosphate + CO2 + diphosphate [RHEA:47848]

Sub-pathway: thiamine diphosphate from thiamine phosphate
Step 1 of 1: thiamine-phosphate kinase (EC 2.7.4.16). Genes: thiL (F7Q99_18230, A0A6N7KTM3)
  thiamine phosphate + ATP = thiamine diphosphate + ADP [RHEA:15913]

Not placed at a step:
Member: glycine oxidase (EC 1.4.3.19). Genes: thiO (F7Q99_06085, A0A6N7KK39)
  glycine + O2 + H2O = glyoxylate + H2O2 + NH4(+) [RHEA:11532]
Member: phosphomethylpyrimidine synthase (EC 4.1.99.17). Genes: thiC (F7Q99_12775, A0A6N7KT00)
  5-amino-1-(5-phospho-beta-D-ribosyl)imidazole + S-adenosyl-L-methionine = 4-amino-2-methyl-5-(phosphooxymethyl)pyrimidine + CO + 5'-deoxyadenosine + formate + L-methionine + 3 H(+) [RHEA:24840]
Member: thiazole synthase (EC 2.8.1.10). Genes: thiG (F7Q99_06095, A0A6N7KK24)
  [ThiS sulfur-carrier protein]-C-terminal-Gly-aminoethanethioate + 2-iminoacetate + 1-deoxy-D-xylulose 5-phosphate = [ThiS sulfur-carrier protein]-C-terminal Gly-Gly + 2-[(2R,5Z)-2-carboxy-4-methylthiazol-5(2H)-ylidene]ethyl phosphate + 2 H2O + H(+) [RHEA:26297]
Member: aminopyrimidine aminohydrolase (EC 3.5.99.2). Genes: tenA (F7Q99_12795, A0A6N7KS13)
  4-amino-5-aminomethyl-2-methylpyrimidine + H2O = 4-amino-5-hydroxymethyl-2-methylpyrimidine + NH4(+) [RHEA:31799]
  thiamine + H2O = 5-(2-hydroxyethyl)-4-methylthiazole + 4-amino-5-hydroxymethyl-2-methylpyrimidine + H(+) [RHEA:17509]
